# Basal transcription factors - Sinocyclocheilus anshuiensis
KEGG pathway sanh03022
Organism: Sinocyclocheilus anshuiensis (Eukaryotes > Animals > Fishes > Cypriniformes)
Projected from a reference pathway through KEGG orthologs, so not all of it need apply to this organism.
Class: Genetic Information Processing > Transcription

Genes
- 107699696: cyclin-dependent kinase 7-like [K02202; EC 2.7.11.22, 2.7.11.23]
- cdk7 (107703229): cyclin-dependent kinase 7 [K02202; EC 2.7.11.22, 2.7.11.23]
- 107676577: TATA-box-binding protein-like [K03120]
- 107655912: transcription initiation factor TFIID subunit 1-like isoform X1 [K03125; EC 2.3.1.48, 2.7.11.1]
- 107700907: transcription initiation factor TFIID subunit 1-like isoform X1 [K03125; EC 2.3.1.48, 2.7.11.1]
- 107700725: transcription initiation factor TFIID subunit 12-like [K03126]
- 107704974: transcription initiation factor TFIID subunit 12-like [K03126]
- taf13 (107671955): transcription initiation factor TFIID subunit 13 [K03127]
- taf2 (107697651): transcription initiation factor TFIID subunit 2 isoform X1 [K03128]
- taf4 (107656022): transcription initiation factor TFIID subunit 4 [K03129]
- 107659171: transcription initiation factor TFIID subunit 4-like [K03129]
- 107661498: transcription initiation factor TFIID subunit 4B-like [K03129]
- 107668485: transcription initiation factor TFIID subunit 4-like [K03129]
- 107675823: transcription initiation factor TFIID subunit 4-like [K03129]
- taf4b (107684803): transcription initiation factor TFIID subunit 4-like isoform X1 [K03129]
- 107676012: transcription initiation factor TFIID subunit 5-like [K03130]
- 107684290: transcription initiation factor TFIID subunit 5-like isoform X1 [K03130]
- 107700873: TAF5-like RNA polymerase II p300/CBP-associated factor-associated factor 65 kDa subunit 5L [K03130]
- 107703828: TAF5-like RNA polymerase II p300/CBP-associated factor-associated factor 65 kDa subunit 5L [K03130]
- 107660726: TAF6-like RNA polymerase II p300/CBP-associated factor-associated factor 65 kDa subunit 6L isoform X1 [K03131]
- 107671344: transcription initiation factor TFIID subunit 6-like [K03131]
- 107679290: TAF6-like RNA polymerase II p300/CBP-associated factor-associated factor 65 kDa subunit 6L [K03131]
- taf6 (107684377): transcription initiation factor TFIID subunit 6 [K03131]
- 107680958: transcription initiation factor TFIID subunit 7-like isoform X1 [K03132]
- taf7 (107688686): transcription initiation factor TFIID subunit 7 [K03132]
- taf10 (107679390): transcription initiation factor TFIID subunit 10-like [K03134]
- 107682817: transcription initiation factor TFIID subunit 10-like [K03134]
- 107673466: transcription initiation factor TFIID subunit 11-like [K03135]
- 107663815: transcription initiation factor TFIIE subunit alpha [K03136]
- gtf2e1 (107698533): transcription initiation factor TFIIE subunit alpha [K03136]
- 107687272: general transcription factor IIH subunit 1-like [K03141]
- gtf2h1 (107701051): general transcription factor IIH subunit 1 [K03141]
- 107672775: general transcription factor IIH subunit 2-like [K03142]
- gtf2h3 (107675954): general transcription factor IIH subunit 3 isoform X1 [K03143]
- 107677462: general transcription factor IIH subunit 4-like [K03144]
- gtf2h4 (107694324): general transcription factor IIH subunit 4-like [K03144]
- 107660965: cyclin-H-like isoform X1 [K06634]
- ccnh (107669504): cyclin-H isoform X1 [K06634]
- 107668823: CDK-activating kinase assembly factor MAT1-like [K10842]
- 107675563: LOW QUALITY PROTEIN: CDK-activating kinase assembly factor MAT1-like [K10842]
- ercc3 (107660024): TFIIH basal transcription factor complex helicase XPB subunit [K10843; EC 5.6.2.4]
- 107677608: TFIIH basal transcription factor complex helicase XPB subunit-like [K10843; EC 5.6.2.4]
- 107683824: TFIIH basal transcription factor complex helicase XPD subunit-like [K10844; EC 5.6.2.3]
- 107690444: TFIIH basal transcription factor complex helicase XPD subunit-like [K10844; EC 5.6.2.3]
- 107659223: general transcription factor IIH subunit 5-like [K10845]
- 107665362: general transcription factor IIH subunit 5 [K10845]
- 107692790: transcription initiation factor TFIID subunit 9-like [K14535]
- taf3 (107666953): transcription initiation factor TFIID subunit 3 [K14650]
- 107675973: transcription initiation factor TFIID subunit 3 [K14650]
